Folate biosynthesis in Alicycliphilus denitrificans K601

Genome GCF_000204645.1 (Betaproteobacteria); 7 of 9 orthologous groups present.

- FolE, GTP cyclohydrolase I (COG0302; EC 3.5.4.16): ALIDE2_RS04625 (WP_013517851.1, 241 aa)
- NIF3, GTP cyclohydrolase II (COG0327; EC 3.5.4.16): ALIDE2_RS04260 (WP_013721473.1, 250 aa)
- FolB, Dihydroneopterin aldolase (COG1539; EC 4.1.2.25): ALIDE2_RS02770 (WP_013517489.1, 130 aa), ALIDE2_RS02775 (WP_013517490.1, 137 aa)
- FolK, 7,8-dihydro-6-hydroxymethylpterin-pyrophosphokinase (COG0801; EC 2.7.6.3): ALIDE2_RS17420 (WP_013722763.1, 172 aa)
- FolP, Dihydropteroate synthase (COG0294; EC 2.5.1.15): ALIDE2_RS13330 (WP_013519321.1, 298 aa)
- FolC, Folylpolyglutamate synthase/Dihydrofolate synthase (COG0285; EC 6.3.2.12;EC 6.3.2.17): ALIDE2_RS16930 (WP_041701058.1, 440 aa)
- FolA, Dihydrofolate reductase (COG0262; EC 1.5.1.3): ALIDE2_RS07245 (WP_013721689.1, 164 aa), ALIDE2_RS14800 (WP_013722452.1, 186 aa)
Not found in this genome: FolE2 (COG1469), PhoA (COG1785)
